UDP-alpha-D-glucuronate biosynthesis in Brevirhabdus pacifica

Class: Nucleotide-sugar biosynthesis. Proteins placed by automatic annotation (unreviewed entries).

Sub-pathway: UDP-alpha-D-glucuronate from UDP-alpha-D-glucose
Step 1 of 1: UDP-glucose 6-dehydrogenase (EC 1.1.1.22). Genes: BV394_03425 (A0A1U7DG07)
  UDP-alpha-D-glucose + 2 NAD(+) + H2O = UDP-alpha-D-glucuronate + 2 NADH + 3 H(+) [RHEA:23596]
